A KEGG organism pathway
Organism: Anarhichas minor (spotted wolffish) (Eukaryotes > Animals > Fishes > other Teleostei)
The steps and any description are KEGG's general ones. This genome's genes are matched to them by orthology.
Only part of this genome's gene assignments is listed here.

Interactions and regulation (reference wiring, genes placed by orthology):
  ptch1 inhibits smo.
  grk4/grk6/grk5l activates smo by phosphorylation.
  prkacaa group (prkacaa, prkacba, prkacbb, 142948413 [PKA]) activates smo by phosphorylation.
  csnk1a1 activates smo by phosphorylation.

Genes:
  gsk3ba (142966767): glycogen synthase kinase 3 beta [K03083; EC 2.7.11.26]
  skp1 (142960573): S-phase kinase-associated protein 1 [K03094]
  142937755: cullin 1 [K03347]
  fbxw11a (142963231): F-box and WD-40 domain protein 1/11 [K03362]
  rbx1 (142942545): E3 ubiquitin-protein ligase RBX1 [K03868; EC 2.3.2.32]
  142956186: cullin 3 [K03869]
  cul3b (142959608): cullin 3 [K03869]
  prkacaa (142944750): protein kinase A [K04345; EC 2.7.11.11]
  prkacba (142946628): protein kinase A [K04345; EC 2.7.11.11]
  142948413: protein kinase A [K04345; EC 2.7.11.11]
  prkacbb (142956234): protein kinase A [K04345; EC 2.7.11.11]
  bmp4 (142968204): bone morphogenetic protein 4 [K04662]
  ptch1 (142957605): patched 1 [K06225]
  smo (142971078): smoothened [K06226]
  sufu (142932882): suppressor of fused [K06229]
  grk4 (142948555): G protein-coupled receptor kinase [K08291; EC 2.7.11.16]
  grk6 (142959830): G protein-coupled receptor kinase [K08291; EC 2.7.11.16]
  grk5l (142964390): G protein-coupled receptor kinase [K08291; EC 2.7.11.16]
  csnk1a1 (142950180): casein kinase 1, alpha [K08957; EC 2.7.11.1]
  spop (142944698): speckle-type POZ protein [K10523]
  142951862: speckle-type POZ protein [K10523]
  spopla (142969498): speckle-type POZ protein [K10523]

This pathway is Hedgehog signaling pathway - fly - Anarhichas minor (spotted wolffish).
KEGG pathway amir04341
Class: Environmental Information Processing > Signal transduction

Hedgehog (Hh) signaling plays essential roles in embryonic development and adult tissue homeostasis. It is first elucidated by genetic studies in Drosophila and the core of the Hh signaling pathway is conserved in evolution. The Hh signaling components include an important complex composed of Cos2, Fu, SuFu and Ci. In the absence of Hh, Ptc inhibits Smo and the complex promotes the formation of the Ci's repressor form CiR. In the presentation of Hh, binding Hh to Ptc relieves Smo repression, which results in Ci's activation and then the increased transcription of Hh target genes in the nucleus.
